Organism: Fusarium proliferatum ET1. Proteins placed by automatic annotation (unreviewed entries).

Sub-pathway: 3,4-dihydroxybenzoate from 3-dehydroquinate
Step 1 of 2: 3-dehydroquinate dehydratase (EC 4.2.1.10). Genes: qutE (FPRO_02353, A0A1L7V9C4)
  3-dehydroquinate = 3-dehydroshikimate + H2O [RHEA:21096]

Pathway: 3,4-dihydroxybenzoate biosynthesis (aromatic compound metabolism) in Fusarium proliferatum ET1.
